DUMP biosynthesis in Sulfurovum lithotrophicum

Class: Pyrimidine metabolism. Proteins placed by automatic annotation (unreviewed entries).

Sub-pathway: dUMP from dCTP (dUTP route)
Step 1 of 2: dCTP deaminase (EC 3.5.4.13). Genes: dcd (YH65_00975, A0A7U4LZM1)
  dCTP + H2O + H(+) = dUTP + NH4(+) [RHEA:22680]
